Biotin biosynthesis in Fictibacillus aquaticus

Class: Cofactor biosynthesis. Proteins placed by automatic annotation (unreviewed entries).

Sub-pathway: biotin from 7,8-diaminononanoate
Step 2 of 2: biotin synthase (EC 2.8.1.6). Genes: bioB (CGZ90_09555, A0A235FA03)
  (4R,5S)-dethiobiotin + (sulfur carrier)-SH + 2 reduced [2Fe-2S]-[ferredoxin] + 2 S-adenosyl-L-methionine = (sulfur carrier)-H + biotin + 2 5'-deoxyadenosine + 2 L-methionine + 2 oxidized [2Fe-2S]-[ferredoxin] [RHEA:22060]

Not placed at a step:
Member: 8-amino-7-oxononanoate synthase (EC 2.3.1.47). Genes: CGZ90_02455 (A0A235FC27)
  6-carboxyhexanoyl-[ACP] + L-alanine + H(+) = (8S)-8-amino-7-oxononanoate + holo-[ACP] + CO2 [RHEA:42288]
